Pathway: Butanoate metabolism - Candidatus Methanosuratincola verstraetei
KEGG pathway mvj00650
Organism: Candidatus Methanosuratincola verstraetei (Prokaryotes > Archaea > Thermoproteota > Methanosuratincola)
Derived from the reference map by orthology, which does not show that the pathway is active here.
Only part of this genome's gene assignments is listed here.
Class: Metabolism > Carbohydrate metabolism

[Reactions]
- Pyruvate => (S)-2-Acetolactate. (S)-2-Acetolactate + CO2 <=> 2 Pyruvate (R00226, EC 2.2.1.6). Catalysed by acetolactate synthase I/II/III large subunit: ilvB (ACO0C9_07580); acetolactate synthase I/III small subunit: ilvN (ACO0C9_07585).
- Pyruvate => Acetyl-CoA. 2 Reduced ferredoxin + Acetyl-CoA + CO2 + 2 H+ <=> 2 Oxidized ferredoxin + Pyruvate + CoA (R01196, EC 1.2.7.1, 1.2.7.11). Catalysed by pyruvate ferredoxin oxidoreductase beta subunit: ACO0C9_05940; pyruvate ferredoxin oxidoreductase delta subunit: ACO0C9_05950; 2-oxoglutarate/2-oxoacid ferredoxin oxidoreductase subunit alpha: ACO0C9_01380; 2-oxoisovalerate/pyruvate ferredoxin oxidoreductase gamma subunit: ACO0C9_06950.
